Organism: Nocardioides mangrovicus. Proteins placed by automatic annotation (unreviewed entries).

Other members. Genes: D9V37_07595 (A0A3L8P3Z4)

Pathway: methylamine degradation (one-carbon metabolism) in Nocardioides mangrovicus.
